glysoja_023142 targets
Glycine soja, PlantRegMap

Method: promoter scan with the factor's binding motif, no further support

Genes with the motif in their promoter (558):
glysoja_000019, glysoja_000124, glysoja_000249, glysoja_000365, glysoja_000380, glysoja_000384, glysoja_000405, glysoja_000494, glysoja_000918, glysoja_001119, glysoja_001121, glysoja_001126, glysoja_001187, glysoja_001195, glysoja_001293, glysoja_001340, glysoja_001435, glysoja_001842, glysoja_001847, glysoja_002109, glysoja_002310, glysoja_002351, glysoja_002637, glysoja_002873, glysoja_003027,
glysoja_003056, glysoja_003266, glysoja_003402, glysoja_003429, glysoja_003442, glysoja_003482, glysoja_003502, glysoja_003515, glysoja_003537, glysoja_003911, glysoja_004115, glysoja_004159, glysoja_004250, glysoja_004353, glysoja_004378, glysoja_004452, glysoja_004835, glysoja_004895, glysoja_004934, glysoja_005231, glysoja_005292, glysoja_005580, glysoja_005726, glysoja_005779, glysoja_005902,
glysoja_005910, glysoja_005960, glysoja_006085, glysoja_006086, glysoja_006095, glysoja_006199, glysoja_006232, glysoja_006260, glysoja_006265, glysoja_006337, glysoja_006434, glysoja_006593, glysoja_006743, glysoja_006771, glysoja_006804, glysoja_006979, glysoja_007056, glysoja_007066, glysoja_007140, glysoja_007191, glysoja_007217, glysoja_007271, glysoja_007378, glysoja_007657, glysoja_007747,
glysoja_007861, glysoja_007868, glysoja_007923, glysoja_007972, glysoja_008243, glysoja_008308, glysoja_008324, glysoja_008352, glysoja_008359, glysoja_008367, glysoja_008444, glysoja_008551, glysoja_008584, glysoja_008601, glysoja_008612, glysoja_008636, glysoja_008660, glysoja_008795, glysoja_008834, glysoja_008890, glysoja_008922, glysoja_009015, glysoja_009067, glysoja_009080, glysoja_009245,
glysoja_009275, glysoja_009342, glysoja_009452, glysoja_009613, glysoja_009652, glysoja_009717, glysoja_009933, glysoja_010002, glysoja_010109, glysoja_010181, glysoja_010420, glysoja_010506, glysoja_010622, glysoja_010640, glysoja_010675, glysoja_010773, glysoja_010832, glysoja_011033, glysoja_011073, glysoja_011082, glysoja_011103, glysoja_011132, glysoja_011167, glysoja_011297, glysoja_011429,
glysoja_011724, glysoja_011750, glysoja_011860, glysoja_011918, glysoja_011929, glysoja_011946, glysoja_012130, glysoja_012166, glysoja_012202, glysoja_012382, glysoja_012456, glysoja_012520, glysoja_012529, glysoja_012591, glysoja_012718, glysoja_012876, glysoja_012877, glysoja_013010, glysoja_013114, glysoja_013169, glysoja_013335, glysoja_013425, glysoja_013580, glysoja_013655, glysoja_013723,
glysoja_013736, glysoja_013795, glysoja_013946, glysoja_014022, glysoja_014048, glysoja_014082, glysoja_014186, glysoja_014212, glysoja_014283, glysoja_014323, glysoja_014595, glysoja_014619, glysoja_015054, glysoja_015264, glysoja_015338, glysoja_015351, glysoja_015426, glysoja_015509, glysoja_015532, glysoja_015843, glysoja_015987, glysoja_015992, glysoja_016076, glysoja_016109, glysoja_016208,
glysoja_016315, glysoja_016383, glysoja_016461, glysoja_016606, glysoja_016793, glysoja_016879, glysoja_016991, glysoja_017016, glysoja_017025, glysoja_017120, glysoja_017150, glysoja_017302, glysoja_017329, glysoja_017423, glysoja_017520, glysoja_017558, glysoja_017618, glysoja_017722, glysoja_017751, glysoja_017763, glysoja_017807, glysoja_017822, glysoja_017934, glysoja_017990, glysoja_018046,
glysoja_018142, glysoja_018145, glysoja_018210, glysoja_018305, glysoja_018311, glysoja_018366, glysoja_018370, glysoja_018371, glysoja_018488, glysoja_018548, glysoja_018885, glysoja_019027, glysoja_019162, glysoja_019328, glysoja_019413, glysoja_019422, glysoja_019428, glysoja_019643, glysoja_019914, glysoja_020009, glysoja_020045, glysoja_020099, glysoja_020211, glysoja_020225, glysoja_020237,
glysoja_020356, glysoja_020407, glysoja_020597, glysoja_020618, glysoja_020947, glysoja_021019, glysoja_021072, glysoja_021113, glysoja_021223, glysoja_021297, glysoja_021380, glysoja_021401, glysoja_021428, glysoja_021472, glysoja_021540, glysoja_021741, glysoja_021755, glysoja_021814, glysoja_021841, glysoja_021959, glysoja_021986, glysoja_022033, glysoja_022158, glysoja_022179, glysoja_022245,
glysoja_022250, glysoja_022316, glysoja_022414, glysoja_022430, glysoja_022550, glysoja_022567, glysoja_022568, glysoja_022704, glysoja_022762, glysoja_022806, glysoja_022954, glysoja_023263, glysoja_023318, glysoja_023320, glysoja_023360, glysoja_023458, glysoja_023491, glysoja_023495, glysoja_023565, glysoja_023577, glysoja_023606, glysoja_023616, glysoja_023749, glysoja_023994, glysoja_024055,
glysoja_024158, glysoja_024159, glysoja_024160, glysoja_024326, glysoja_024354, glysoja_024357, glysoja_024568, glysoja_024670, glysoja_024773, glysoja_024793, glysoja_024861, glysoja_024925, glysoja_024983, glysoja_025013, glysoja_025091, glysoja_025156, glysoja_025449, glysoja_025455, glysoja_025489, glysoja_025519, glysoja_025607, glysoja_025942, glysoja_026023, glysoja_026110, glysoja_026177,
glysoja_026185, glysoja_026205, glysoja_026206, glysoja_026381, glysoja_026524, glysoja_026683, glysoja_026732, glysoja_026773, glysoja_026935, glysoja_026951, glysoja_026969, glysoja_027029, glysoja_027215, glysoja_027617, glysoja_027868, glysoja_028047, glysoja_028074, glysoja_028359, glysoja_028389, glysoja_028496, glysoja_028514, glysoja_028525, glysoja_028548, glysoja_028771, glysoja_028933,
glysoja_028992, glysoja_029005, glysoja_029146, glysoja_029335, glysoja_029728, glysoja_029798, glysoja_029799, glysoja_029868, glysoja_029920, glysoja_030033, glysoja_030128, glysoja_030215, glysoja_030244, glysoja_030315, glysoja_030373, glysoja_030384, glysoja_030595, glysoja_030936, glysoja_031163, glysoja_031226, glysoja_031301, glysoja_031331, glysoja_031367, glysoja_031395, glysoja_031467,
glysoja_031664, glysoja_031693, glysoja_031777, glysoja_031891, glysoja_031933, glysoja_031960, glysoja_031999, glysoja_032052, glysoja_032160, glysoja_032198, glysoja_032213, glysoja_032301, glysoja_032759, glysoja_033044, glysoja_033092, glysoja_033305, glysoja_033369, glysoja_033428, glysoja_033441, glysoja_033496, glysoja_033530, glysoja_033616, glysoja_033660, glysoja_033668, glysoja_033670,
glysoja_033677, glysoja_033678, glysoja_033686, glysoja_033706, glysoja_033998, glysoja_034015, glysoja_034199, glysoja_034278, glysoja_034378, glysoja_034490, glysoja_034513, glysoja_034677, glysoja_034743, glysoja_034863, glysoja_034877, glysoja_034975, glysoja_035295, glysoja_035356, glysoja_035503, glysoja_035538, glysoja_035564, glysoja_035725, glysoja_035830, glysoja_035847, glysoja_035969,
glysoja_036365, glysoja_036489, glysoja_036544, glysoja_036728, glysoja_036792, glysoja_036800, glysoja_036839, glysoja_036885, glysoja_036938, glysoja_037042, glysoja_037063, glysoja_037300, glysoja_037480, glysoja_037821, glysoja_037906, glysoja_038280, glysoja_038281, glysoja_038375, glysoja_038419, glysoja_038485, glysoja_038559, glysoja_038593, glysoja_038680, glysoja_038864, glysoja_038928,
glysoja_039002, glysoja_039083, glysoja_039147, glysoja_039422, glysoja_039426, glysoja_039619, glysoja_039628, glysoja_039631, glysoja_040003, glysoja_040007, glysoja_040148, glysoja_040197, glysoja_040249, glysoja_040289, glysoja_040668, glysoja_040673, glysoja_040801, glysoja_040954, glysoja_041081, glysoja_041320, glysoja_041336, glysoja_041536, glysoja_041596, glysoja_041701, glysoja_041724,
glysoja_041747, glysoja_041772, glysoja_041954, glysoja_042012, glysoja_042055, glysoja_042063, glysoja_042091, glysoja_042107, glysoja_042217, glysoja_042219, glysoja_042439, glysoja_042577, glysoja_042584, glysoja_042755, glysoja_042770, glysoja_042889, glysoja_043214, glysoja_043245, glysoja_043411, glysoja_043416, glysoja_043522, glysoja_043624, glysoja_043625, glysoja_043652, glysoja_043659,
glysoja_043768, glysoja_043783, glysoja_043819, glysoja_044088, glysoja_044125, glysoja_044206, glysoja_044398, glysoja_044470, glysoja_044546, glysoja_044578, glysoja_044620, glysoja_044647, glysoja_044717, glysoja_044736, glysoja_044897, glysoja_045022, glysoja_045029, glysoja_045153, glysoja_045181, glysoja_045256, glysoja_045363, glysoja_045401, glysoja_045450, glysoja_045465, glysoja_045486,
glysoja_045616, glysoja_045665, glysoja_045722, glysoja_045904, glysoja_046037, glysoja_046044, glysoja_046238, glysoja_046364, glysoja_046382, glysoja_046424, glysoja_046653, glysoja_046674, glysoja_046675, glysoja_046681, glysoja_046791, glysoja_046930, glysoja_046933, glysoja_046955, glysoja_047162, glysoja_047168, glysoja_047276, glysoja_047588, glysoja_047673, glysoja_047886, glysoja_047945,
glysoja_048035, glysoja_048267, glysoja_048310, glysoja_048335, glysoja_048336, glysoja_048398, glysoja_048403, glysoja_048510, glysoja_048607, glysoja_048717, glysoja_048834, glysoja_048941, glysoja_048947, glysoja_048962, glysoja_048987, glysoja_048991, glysoja_049002, glysoja_049056, glysoja_049341, glysoja_049372, glysoja_049458, glysoja_049552, glysoja_049554, glysoja_049571, glysoja_049603,
glysoja_049674, glysoja_049700, glysoja_049753, glysoja_049872, glysoja_050063, glysoja_050133, glysoja_050172, glysoja_050173
